Leuconostoc mesenteroides subsp. suionicum strain LT-38 (Tjmoutinho/Lactobacillus), a genome-scale metabolic model of Leuconostoc suionicum: subsystems with one or two reactions
The model file names no subsystems; reactions are grouped by the subsystem or pathway that their identifiers have in BiGG, VMH, KEGG or MetaCyc, so a group may be only a fragment of its pathway.

Biosynthesis of siderophore group nonribosomal peptides
- H2O + Isochorismate → Pyruvate + 2,3-Dihydroxy-2,3-dihydrobenzoate in the cytosol. Isochorismate pyruvate-hydrolase (EC 3.3.2.1), encoded by 1511761_._4_._peg_._590.

Limonene and pinene degradation
- H2O + NAD + trans-2-Methyl-5-isopropylhexa-2,5-dienal ⇌ NADH + 2 H+ + trans-2-Methyl-5-isopropylhexa-2,5-dienoic acid in the cytosol. trans-2-Methyl-5-isopropylhexa-2,5-dienal dehydrogenase (EC 1.2.1.-), encoded by 1511761_._4_._peg_._112.
- H2O + NAD + cis-2-Methyl-5-isopropylhexa-2,5-dienal ⇌ NADH + 2 H+ + cis-2-Methyl-5-isopropylhexa-2,5-dienoic acid in the cytosol. cis-2-Methyl-5-isopropylhexa-2,5-dienal dehydrogenase (EC 1.2.1.-), encoded by 1511761_._4_._peg_._112.

S-adenosyl-L-methionine cycle I
- S-Ribosylhomocysteine → Homocysteine + 4-5-dihydroxy-2-3-pentanedione in the cytosol. S-ribosylhomocysteine lyase (EC 4.4.1.21), encoded by 1511761_._4_._peg_._2006.

Citrate cycle (TCA cycle)
- ATP + CoA + Citrate ⇌ ADP + Phosphate + Acetyl-CoA + Oxaloacetate in the cytosol. acetyl-CoA:oxaloacetate C-acetyltransferase [(pro-S)-carboxymethyl-forming, ADP-phosphorylating] (EC 2.3.3.8), encoded by 1511761_._4_._peg_._1602 or 1511761_._4_._peg_._1603 or 1511761_._4_._peg_._1605.
- H2O + Acetyl-CoA + Oxaloacetate → CoA + H+ + Citrate in the cytosol. acetyl-CoA:oxaloacetate C-acetyltransferase (thioester-hydrolysing) (EC 2.3.3.1, 2.3.3.16, 2.3.3.3), encoded by 1511761_._4_._peg_._213.

superpathway of purines degradation in plants
- H2O + H+ + Guanosine ⇌ NH3 + Xanthosine in the cytosol. Guanosine aminohydrolase (EC 3.5.4.15), encoded by 1511761_._4_._peg_._1745.

homospermidine biosynthesis
- Putrescine + Spermidine ⇌ 1,3-Propanediamine + Homospermidine in the cytosol. Spermidine:putrescine 4-aminobutyltransferase (propane-1,3-diamine-forming) (EC 2.5.1.44, 2.5.1.45), encoded by 1511761_._4_._peg_._2009.

(aminomethyl)phosphonate degradation
- H2O + PPi → 2 Phosphate + H+ in the cytosol. diphosphate phosphohydrolase (EC 3.6.1.1), encoded by 1511761_._4_._peg_._1552.

Lipopolysaccharide biosynthesis
- H2O + Phosphoenolpyruvate + D-Arabinose5-phosphate → Phosphate + 3-Deoxy-D-manno-octulosonate8-phosphate in the cytosol. phosphoenolpyruvate:D-arabinose-5-phosphate C-(1-carboxyvinyl)transferase (phosphate-hydrolysing, 2-carboxy-2-oxoethyl-forming) (EC 2.5.1.55, 4.1.2.16), encoded by 1511761_._4_._peg_._1021.
- CTP + KDO → PPi + H+ + CMP-KDO in the cytosol. CTP:3-deoxy-D-manno-octulosonate cytidylyltransferase (EC 2.7.7.38), encoded by 1511761_._4_._peg_._901.

Tropane, piperidine and pyridine alkaloid biosynthesis
- 2 Putrescine ⇌ NH3 + Homospermidine in the cytosol. Putrescine:putrescine 4-aminobutyltransferase (ammonia-forming) (EC 2.5.1.44), encoded by 1511761_._4_._peg_._2009.

beta-Alanine metabolism
- H2O + N-Acetyl-beta-alanine ⇌ Acetate + beta-Alanine in the cytosol. N-Acetyl-beta-alanine amidohydrolase (EC 3.5.1.21), encoded by 1511761_._4_._peg_._643.
- beta-Alanyl-CoA ⇌ NH3 + Acrylyl-CoA in the cytosol. beta-alanyl-CoA ammonia-lyase (acryloyl-CoA-forming) (EC 4.3.1.6), encoded by 1511761_._4_._peg_._1648.

Phosphonate and phosphinate metabolism
- CTP + Ciliatine ⇌ PPi + H+ + CMPciliatine in the cytosol. CTP:ethanolamine-phosphate cytidylyltransferase (EC 2.7.7.14), encoded by 1511761_._4_._peg_._1936.

Taurine and hypotaurine metabolism
- ATP + Acetate ⇌ ADP + Acetylphosphate in the cytosol. ATP:acetate phosphotransferase (EC 2.7.2.1, 2.7.2.15), encoded by 1511761_._4_._peg_._1469 or 1511761_._4_._peg_._687.
- Phosphate + Acetyl-CoA ⇌ CoA + Acetylphosphate in the cytosol. acetyl-CoA:phosphate acetyltransferase (EC 2.3.1.8), encoded by 1511761_._4_._peg_._1655.

2-deoxy-D-glucose 6-phosphate degradation
- NAD + 2-Deoxy-D-gluconate ⇌ NADH + H+ + 3-Dehydro-2-deoxy-D-gluconate in the cytosol. 2-deoxy-D-gluconate 3-dehydrogenase (EC 1.1.1.125), encoded by 1511761_._4_._peg_._1143.

spermine and spermidine degradation I
- Acetyl-CoA + Spermidine → CoA + H+ + N1-Acetylspermidine in the cytosol. Spermidine acetyltransferase (EC 2.3.1.57), encoded by 1511761_._4_._peg_._783.

Inositol phosphate metabolism
- H2O + Inositol 1-phosphate → Phosphate + L-Inositol in the cytosol. 1D-myo-Inositol 1-phosphate phosphohydrolase (EC 3.1.3.25), encoded by 1511761_._4_._peg_._1533.
- H2O + Inositol 4-phosphate → Phosphate + L-Inositol in the cytosol. 1D-myo-Inositol 4-phosphate phosphohydrolase (EC 3.1.3.25), encoded by 1511761_._4_._peg_._1533.

pyruvate fermentation to opines
- H2O + NAD + beta-Alanopine ⇌ NADH + Pyruvate + H+ + beta-Alanine in the cytosol. N-(D-1-carboxyethyl)-beta-alanine:NAD+ oxidoreductase (beta-alanine-forming) (EC 1.5.1.26), encoded by 1511761_._4_._peg_._973.

Fatty Acid Degradation
- 2 Acetyl-CoA ⇌ CoA + Acetoacetyl-CoA in the cytosol. Acetyl-CoA:acetyl-CoA C-acetyltransferase (EC 2.3.1.9), encoded by 1511761_._4_._peg_._1009 or 1511761_._4_._peg_._1009.
- NAD + 1-Alcohol ⇌ NADH + H+ + RCHO in the cytosol. primary_alcohol:NAD+ oxidoreductase (EC 1.1.1.1, 1.1.1.71), encoded by 1511761_._4_._peg_._374 or 1511761_._4_._peg_._92.

Steroid biosynthesis
- S-Adenosyl-L-methionine + Cycloartenol ⇌ S-Adenosyl-homocysteine + H+ + 24-Methylenecycloartanol in the cytosol. rxn07312 (EC 2.1.1.41), encoded by 1511761_._4_._peg_._676.
- S-Adenosyl-L-methionine + Zymosterol ⇌ S-Adenosyl-homocysteine + H+ + Fecosterol in the cytosol. S-Adenosyl-L-methionine:zymosterol C-methyltransferase (EC 2.1.1.41), encoded by 1511761_._4_._peg_._676.

fructan biosynthesis
- 2 Sucrose ⇌ D-Glucose + 1F-beta-D-Fructosylsucrose in the cytosol. sucrose:sucrose 1'-beta-D-fructosyltransferase (EC 2.4.1.99), encoded by 1511761_._4_._peg_._1736.

glycerol degradation I
- Glycerol [cytosol] ⇌ Glycerol [extracellular]. glycerol transport in/out via diffusion reversible, encoded by 1511761_._4_._peg_._1583.

citrate lyase activation
- ATP + Dephospho-CoA ⇌ Adenine + 2'-(5''-triphosphoribosyl)-3'-dephospho-CoA in the cytosol. ATP:3'-dephospho-CoA 5-triphosphoribosyltransferase (EC 2.4.2.52, 2.7.8.25), encoded by 1511761_._4_._peg_._1633.

Clavulanic acid biosynthesis
- L-Arginine + Glyceraldehyde3-phosphate ⇌ Phosphate + H+ + L-N2-(2-Carboxyethyl)arginine in the cytosol. rxn03762 (EC 2.5.1.66), encoded by 1511761_._4_._peg_._667.

Aminobenzoate degradation
- H2O + Benzamide → NH3 + Benzoate in the cytosol. Acylamide aminohydrolase (EC 3.5.1.4), encoded by 1511761_._4_._peg_._277.

Synthesis and degradation of ketone bodies
- H2O + Acetyl-CoA + Acetoacetyl-CoA → CoA + H+ + HMG-CoA in the cytosol. acetyl-CoA:acetoacetyl-CoA C-acetyltransferase (thioester-hydrolysing, carboxymethyl-forming) (EC 2.3.3.10, 4.1.3.5), encoded by 1511761_._4_._peg_._1391.

Arachidonic acid metabolism
- 2 GSH + 15(S)-HPETE ⇌ H2O + Oxidized glutathione + 15(S)-HETE in the cytosol. Glutathione: 15-HPETE oxidoreductase (EC 1.11.1.9), encoded by 1511761_._4_._peg_._267.
- 2 GSH + 5(S)-HPETE ⇌ H2O + Oxidized glutathione + 5-HETE in the cytosol. Glutathione: 5-HPETE oxidoreductase (EC 1.11.1.9), encoded by 1511761_._4_._peg_._267.

Ether lipid metabolism
- CMP + 2 H+ + Plasmenylethanolamine ⇌ CDPethanolamine + 1-Alkenyl-2-acylglycerol in the cytosol. rxn07261 (EC 2.7.8.1), encoded by 1511761_._4_._peg_._1686.
- CDPethanolamine + 1-Alkyl-2-acylglycerol ⇌ CMP + 2 H+ + 1-Alkyl-2-acylglycerophosphoethanolamine in the cytosol. CDPethanolamine:1-alkyl-2-acylglycerol ethanolaminephosphotransferase (EC 2.7.8.1), encoded by 1511761_._4_._peg_._1686.

Lipoic acid metabolism
- ATP + Lipoate ⇌ PPi + Lipoyl-AMP in the cytosol. ATP:lipoate adenylyltransferase (EC 2.7.7.63), encoded by 1511761_._4_._peg_._953.

succinoglycan biosynthesis
- UDP-galactose + Undecaprenylphosphate ⇌ UMP + alpha-D-Galactosyl-diphosphoundecaprenol in the cytosol. UDP galactose:undecaprenyl-phosphate galactose phosphotransferase (EC 2.7.8.6), encoded by 1511761_._4_._peg_._1599.

Polycyclic aromatic hydrocarbon degradation
- H2O + NAD + 1-Hydroxy-2-naphthaldehyde ⇌ NADH + 2 H+ + 1-Hydroxy-2-naphthoate in the cytosol. rxn03921 (EC 1.2.1.-), encoded by 1511761_._4_._peg_._112.
- H2O + NAD + o-Formylbenzoic acid ⇌ NADH + 2 H+ + Phthalate in the cytosol. 2-formylbenzoate:NAD+ oxidoreductase (EC 1.2.1.78), encoded by 1511761_._4_._peg_._112.

Lysine degradation
- 2-Oxo-6-aminocaproate → H2O + H+ + delta1-Piperideine-2-carboxylate in the cytosol. 6-Amino-2-oxohexanoate cyclation, no gene assigned.
- H2O + NADP + Lysopine ⇌ NADPH + Pyruvate + L-Lysine + H+ in the cytosol. N2-(D-1-carboxylethyl)-L-lysine:NADP+ oxidoreductase (L-lysine-forming) (EC 1.5.1.16), encoded by 1511761_._4_._peg_._28.

Chloroalkane and chloroalkene degradation
- NAD + trans-3-Chloro-2-propene-1-ol ⇌ NADH + H+ + 3-Chloroallyl aldehyde in the cytosol. trans-3-Chloro-2-propene-1-ol:NAD+ oxidoreductase (EC 1.1.1.1), encoded by 1511761_._4_._peg_._374 or 1511761_._4_._peg_._92.
- NAD + cis-3-Chloro-2-propene-1-ol ⇌ NADH + H+ + cis-3-Chloroallyl aldehyde in the cytosol. cis-3-Chloro-2-propene-1-ol:NAD+ oxidoreductase (EC 1.1.1.1), encoded by 1511761_._4_._peg_._374 or 1511761_._4_._peg_._92.

Flavone and flavonol biosynthesis
- S-Adenosyl-L-methionine + Apigenin ⇌ S-Adenosyl-homocysteine + H+ + Acacetin in the cytosol. S-Adenosyl-L-methionine:5,7,4'-trihydroxyflavone 4'-O-methyltransferase (EC 2.1.1.75), encoded by 1511761_._4_._peg_._1010.

rubber biosynthesis
- Isopentenyldiphosphate + Farnesyldiphosphate → PPi + H+ + trans,trans,cis-Geranylgeranyl diphosphate in the cytosol. Farnesyl diphosphate:Isopentenyl diphosphate farnesyl cistransferase (EC 2.5.1.-), encoded by 1511761_._4_._peg_._900.

sophoraflavanone G biosynthesis
- DMAPP + Leachianone G ⇌ PPi + H+ + Sophoraflavanone G in the cytosol. dimethylallyl-diphosphate:leachianone-G 2''-dimethylallyltransferase (EC 2.5.1.71), encoded by 1511761_._4_._peg_._1901.
- DMAPP + Naringenin ⇌ PPi + H+ + Flavaprenin in the cytosol. dimethylallyl-diphosphate:naringenin 8-dimethylallyltransferase (EC 2.5.1.70), encoded by 1511761_._4_._peg_._1954.

heterolactic fermentation
- NAD + 6-Phospho-D-gluconate ⇌ NADH + CO2 + D-Ribulose5-phosphate in the cytosol. rxn11040 (EC 1.1.1.343, 1.1.1.44), encoded by 1511761_._4_._peg_._1145 or 1511761_._4_._peg_._768.

ATP biosynthesis
- ADP [cytosol] + Phosphate [cytosol] + 4 H+ [extracellular] ⇌ H2O [cytosol] + ATP [cytosol] + 3 H+ [cytosol]. F(1)-ATPase (EC 3.6.3.14, 7.1.2.2), encoded by 1511761_._4_._peg_._37 and 1511761_._4_._peg_._38 and 1511761_._4_._peg_._39 and 1511761_._4_._peg_._40 and 1511761_._4_._peg_._41.

Biotin metabolism
- S-Adenosyl-L-methionine + 8-Amino-7-oxononanoate ⇌ 7-8-Diaminononanoate + S-Adenosyl-4-methylthio-2-oxobutanoate in the cytosol. S-Adenosyl-L-methionine:8-amino-7-oxononanoate aminotransferase (EC 2.6.1.62), encoded by 1511761_._4_._peg_._513 or 1511761_._4_._peg_._514.

D-Alanine metabolism
- L-Alanine ⇌ D-Alanine in the cytosol. alanine racemase (EC 5.1.1.1), encoded by 1511761_._4_._peg_._113 or 1511761_._4_._peg_._2016 or 1511761_._4_._peg_._641.
- ATP + 2 D-Alanine → ADP + Phosphate + H+ + Ala-Ala in the cytosol. D-AlanineD-Alanine ligase (ADP-forming) (EC 6.3.2.4), no gene assigned.

superpathway of methylglyoxal degradation
- D-Lactate + Ubiquinone-8 → Pyruvate + Ubiquinol-8 in the cytosol. D-lactate dehydrogenase (EC 1.1.-.-, 1.1.2.4, 1.1.5.-), encoded by 1511761_._4_._peg_._1953 or 1511761_._4_._peg_._2 or 1511761_._4_._peg_._227 or 1511761_._4_._peg_._597.

aerobic respiration I (cytochrome c)
- NADH + H+ + Ubiquinone-8 → NAD + Ubiquinol-8 in the cytosol. dihydronicotinamide adenine dinucleotide-coenzyme Q reductase (EC 1.6.5.2, 1.6.5.3, 1.6.5.9), encoded by 1511761_._4_._peg_._1642.

dibenzothiophene desulfurization
- H2O + 2'-Hydroxybiphenyl-2-sulfinate ⇌ Sulfite + 2-Biphenylol in the cytosol. 2'-hydroxybiphenyl-2-sulfinate sulfohydrolase (EC 3.13.1.3), encoded by 1511761_._4_._peg_._1047 or 1511761_._4_._peg_._1115 or 1511761_._4_._peg_._1117 or 1511761_._4_._peg_._1126.

lactose degradation II
- H2O + 3-Ketolactose ⇌ beta-D-Glucose + 3-Keto-beta-D-galactose in the cytosol. 3-Ketolactose galactohydrolase (EC 3.2.1.23), encoded by 1511761_._4_._peg_._1057 or 1511761_._4_._peg_._1511.

Carotenoid biosynthesis
- Violaxanthin ⇌ Neoxanthin in the cytosol. violaxanthin-neoxanthin isomerase (epoxide-opening) (EC 5.3.99.9), encoded by 1511761_._4_._peg_._1798 or 1511761_._4_._peg_._46.
- 9'-cis-Neoxanthin ⇌ 9-cis-Violaxanthin in the cytosol. violaxanthin-neoxanthin isomerase (epoxide-opening) (EC 5.3.99.9), encoded by 1511761_._4_._peg_._1798 or 1511761_._4_._peg_._46.

Cyanoamino acid metabolism
- (Z)-Phenylacetaldehyde oxime ⇌ H2O + Benzyl cyanide in the cytosol. (Z)-phenylacetaldehyde-oxime hydro-lyase (EC 4.99.1.7), encoded by 1511761_._4_._peg_._113 or 1511761_._4_._peg_._2016 or 1511761_._4_._peg_._641.

ophiobolin F biosynthesis
- Isopentenyldiphosphate + Geranylgeranyl diphosphate → PPi + H+ + pendp in the cytosol. geranylgeranyl-diphosphate:isopentenyl-diphosphate transtransferase (EC 2.5.1.81), encoded by 1511761_._4_._peg_._1804 or 1511761_._4_._peg_._433.

Metabolism of xenobiotics by cytochrome P450
- NADH + H+ + Chloral hydrate ⇌ H2O + NAD + Trichloroethanol in the cytosol. Trichloroethanol:NAD+ oxidoreductase (EC 1.1.1.1), encoded by 1511761_._4_._peg_._374 or 1511761_._4_._peg_._92.

Glycosphingolipid biosynthesis - ganglio series
- CMP-N-acetylneuraminate + GM3 ⇌ CMP + H+ + GD3 in the cytosol. CMP-N-acetylneuraminate:alpha-N-acetylneuraminyl-2,3-beta-D-galactoside alpha-2,8-N-acetylneuraminyltransferase (EC 2.4.99.8), encoded by 1511761_._4_._peg_._1804.
- H2O + GM1 ⇌ Galactose + GM2 in the cytosol. D-Galactosyl-N-acetyl-D-galactosaminyl-(N-acetylneuraminyl)-D- galactosyl-D-glucosylceramide galactohydrolase (EC 3.2.1.23), encoded by 1511761_._4_._peg_._1057 or 1511761_._4_._peg_._1511.

L-methionine salvage from L-homocysteine
- Homocysteine + S-Methyl-L-methionine ⇌ 2 L-Methionine + H+ in the cytosol. S-methylmethionine homocysteine transmethylase (EC 2.1.1.10), encoded by 1511761_._4_._peg_._1996.

Zeatin biosynthesis
- ATP + DMAPP ⇌ PPi + H+ + Isopentenyl-ATP in the cytosol. 2-Isopentenyl-diphosphate:ATP delta2-isopentenyltransferase (EC 2.5.1.-, 2.5.1.112), encoded by 1511761_._4_._peg_._1985.
- ADP + DMAPP ⇌ PPi + H+ + Isopentenyl-ADP in the cytosol. 2-Isopentenyl-diphosphate:ADP delta2-isopentenyltransferase (EC 2.5.1.-, 2.5.1.112), encoded by 1511761_._4_._peg_._1985.

long-chain fatty acid activation
- ATP + CoA + ocdca → PPi + AMP + H+ + strcoa in the cytosol. acyl-coenzyme A ligase (EC 6.2.1.3), encoded by 1511761_._4_._peg_._1008 or 1511761_._4_._peg_._1357 or 1511761_._4_._peg_._61 or 1511761_._4_._peg_._62.
- ATP + CoA + Myristic acid → PPi + AMP + H+ + Myristoyl-CoA in the cytosol. acyl-coenzyme A ligase (EC 6.2.1.3), encoded by 1511761_._4_._peg_._1008 or 1511761_._4_._peg_._1357 or 1511761_._4_._peg_._61 or 1511761_._4_._peg_._62.

L-lysine biosynthesis V
- NADPH + H+ + N2-Acetyl-L-aminoadipyl-delta-phosphate → NADP + Phosphate + N2-Acetyl-L-aminoadipate semialdehyde in the cytosol. rxn04658 (EC 1.2.1.-), encoded by 1511761_._4_._peg_._112.

Sesquiterpenoid and triterpenoid biosynthesis
- Farnesyldiphosphate ⇌ PPi + H+ + alpha-Farnesene in the cytosol. (2E,6E)-farnesyl-diphosphate lyase [(3E,6E)-alpha-farnesene-forming] (EC 4.2.3.46), encoded by 1511761_._4_._peg_._1371.

Glycerolipid metabolism
- NAD + Glycerol ⇌ NADH + H+ + D-Glyceraldehyde in the cytosol. Glycerol:NAD+ oxidoreductase (EC 1.1.1.-, 1.1.1.1, 1.1.1.21), encoded by 1511761_._4_._peg_._374 or 1511761_._4_._peg_._92.

Drug metabolism - other enzymes
- PRPP + 5-FU ⇌ PPi + 5-Fluorouridine monophosphate in the cytosol. 5-fluorouridine monophosphate:diphosphate phospho-alpha-D-ribosyl-transferase (EC 2.4.2.10), encoded by 1511761_._4_._peg_._941.
- H2O + H+ + 5'-Deoxy-5-fluorocytidine ⇌ NH3 + Doxifluridine in the cytosol. 5'-deoxy-5-fluorocytidine aminohydrolase (EC 3.5.4.5), encoded by 1511761_._4_._peg_._678.

Styrene degradation
- H2O + Acrylamide → NH3 + Acrylate in the cytosol. AMID5 (EC 3.5.1.4), encoded by 1511761_._4_._peg_._277.

C5-Branched dibasic acid metabolism
- CO2 + 2-Oxobutyrate ⇌ H+ + Methyloxaloacetate in the cytosol. methyloxaloacetate carboxy-lyase (2-oxobutanoate-forming) (EC 4.1.1.3), encoded by 1511761_._4_._peg_._1577.

sedoheptulose bisphosphate bypass
- ATP + Sedoheptulose7-phosphate ⇌ ADP + H+ + Sedoheptulose 1,7-bisphosphate in the cytosol. ATP:Sedoheptulose 7-phosphate 1-phosphotransferase (EC 2.7.1.11), encoded by 1511761_._4_._peg_._503 or 1511761_._4_._peg_._833.

pentose phosphate pathway (oxidative branch) I
- NADP + D-glucose-6-phosphate ⇌ NADPH + H+ + 6-phospho-D-glucono-1-5-lactone in the cytosol. D-glucose-6-phosphate:NADP+ 1-oxidoreductase (EC 1.1.1.363, 1.1.1.49), encoded by 1511761_._4_._peg_._196.

superpathway of pentose and pentitol degradation
- D-Arabinonate ⇌ H2O + 2-Dehydro-3-deoxy-D-xylonate in the cytosol. D-Arabinonate hydro-lyase (EC 4.2.1.5), encoded by 1511761_._4_._peg_._723.

Benzoate degradation
- H2O + NADP + CO2 + Quinol → NADPH + O2 + 2 H+ + 4-Hydroxybenzoate in the cytosol. 4-hydroxybenzoate,NADPH:oxygen oxidoreductase (1-hydroxylating, decarboxylating) (EC 1.14.13.64), no gene assigned.

L-isoleucine degradation I
- NAD + CoA + 3MOP → NADH + CO2 + 2-Methylbutyryl-CoA in the cytosol. (S)-3-methyl-2-oxopentanoate:NAD+ 2-oxidoreductase (CoA-methylbutanoylating) (EC 1.2.1.-, 1.2.1.25), no gene assigned.

enterobacterial common antigen biosynthesis
- UDP-N-acetylglucosamine + Undecaprenylphosphate → UMP + Undecaprenyl diphospho N-acetyl-glucosamine in the cytosol. UDP-N-acetyl-D-glucosamine:undecaprenyl-phosphate N-acetyl-D-glucosamine phosphotransferase (EC 2.7.8.33), no gene assigned.

superpathway of branched chain amino acid biosynthesis
- NADPH + H+ + 2-Aceto-2-hydroxybutanoate → NADP + 2,3-Dihydroxy-3-methylvalerate in the cytosol. ketol-acid reductoisomerase (2-Acetolactate) (EC 1.1.1.86), no gene assigned.

L-leucine degradation I
- NAD + CoA + 4MOP → NADH + CO2 + Isovaleryl-CoA in the cytosol. 4-methyl-2-oxopentanoate:NAD+ oxidoreductase (CoA-mehtylpropanoylating) (EC 1.2.1.25), no gene assigned.

poly(ribitol phosphate) wall teichoic acid biosynthesis I (B. subtilis)
- UDP-N-acetyl-D-mannosamine + Undecaprenyl diphospho N-acetyl-glucosamine → UDP + N-Acetyl-beta-D-mannosaminyl-1,4-N-acetyl-D- glucosaminyldiphosphoundecaprenol in the cytosol. UDP-N-acetyl-D-mannosamine:N-acetyl-beta-D-glucosaminyldiphosphoundecaprenol beta-1,4-N-acetylmannosaminyltransferase (EC 2.4.1.187), no gene assigned.